Lipoprotein biosynthesis (N-acyl transfer) in Saccharopolyspora rhizosphaerae

Class: Protein modification. Proteins placed by automatic annotation (unreviewed entries).

Member: apolipoprotein N-acyltransferase (EC 2.3.1.269). Genes: lnt (EIL87_03210, A0A426K3L6)
  N-terminal S-1,2-diacyl-sn-glyceryl-L-cysteinyl-[lipoprotein] + a glycerophospholipid = N-acyl-S-1,2-diacyl-sn-glyceryl-L-cysteinyl-[lipoprotein] + a 2-acyl-sn-glycero-3-phospholipid + H(+) [RHEA:48228]
